Methylglyoxal degradation in Cytospora chrysosperma

Class: Secondary metabolite metabolism. Proteins placed by automatic annotation (unreviewed entries).

Sub-pathway: (R)-lactate from methylglyoxal
Step 1 of 2: lactoylglutathione lyase (EC 4.4.1.5). Genes: VSDG_07535 (A0A423VM52)
  (R)-S-lactoylglutathione = methylglyoxal + glutathione [RHEA:19069]
Step 2 of 2: hydroxyacylglutathione hydrolase (EC 3.1.2.6). Genes: VSDG_01959 (A0A423WHE8)
  an S-(2-hydroxyacyl)glutathione + H2O = a 2-hydroxy carboxylate + glutathione + H(+) [RHEA:21864]
